Cytoskeleton in muscle cells - Drosophila mojavensis
KEGG pathway dmo04820
Organism: Drosophila mojavensis (Eukaryotes > Animals > Insects > Diptera)
Projected from a reference pathway through KEGG orthologs, so not all of it need apply to this organism.
Class: Cellular Processes > Cell motility

Genes
- Dmoj_GI17544: uncharacterized protein, isoform
- Dmoj_GI25550: uncharacterized protein [K04659]
- Dmoj_GI15691: uncharacterized protein [K06237]
- Dmoj_GI16977: uncharacterized protein [K06237]
- Dmoj_GI13136: uncharacterized protein [K17307]
- Dmoj_GI14125: uncharacterized protein, isoform
- Dmoj_GI19329: uncharacterized protein [K06826]
- Dmoj_GI20467: uncharacterized protein, isoform
- Dmoj_GI12813: uncharacterized protein [K05637]
- Dmoj_GI21563: uncharacterized protein [K06583]
- Dmoj_GI15296: uncharacterized protein, isoform
- Dmoj_GI12908: uncharacterized protein, isoform
- Dmoj_GI21457: uncharacterized protein, isoform
- Dmoj_GI13569: uncharacterized protein, isoform [K05692]
- Dmoj_GI15312: uncharacterized protein, isoform [K05692]
- Dmoj_GI19595: uncharacterized protein [K05692]
- Dmoj_GI19711: uncharacterized protein [K05692]
- Dmoj_GI23222: uncharacterized protein [K05692]
- Dmoj_GI24339: uncharacterized protein [K05692]
- Dmoj_GI20410: uncharacterized protein [K06265]
- Dmoj_GI17155: uncharacterized protein [K27061]
- Dmoj_GI22789: uncharacterized protein [K12566]
- Dmoj_GI16029: uncharacterized protein, isoform
- Dmoj_GI13739: uncharacterized protein, isoform
- Dmoj_GI10755: uncharacterized protein, isoform G [K01539; EC 7.2.2.13]
- Dmoj_GI18976: uncharacterized protein [K01539; EC 7.2.2.13]
- Dmoj_GI21352: uncharacterized protein [K01539; EC 7.2.2.13]
- Dmoj_GI12264: uncharacterized protein, isoform
- Dmoj_GI16930: uncharacterized protein [K01540]
- Dmoj_GI17298: uncharacterized protein, isoform
- Dmoj_GI17299: uncharacterized protein, isoform
- Dmoj_GI12773: uncharacterized protein, isoform
- Dmoj_GI12841: uncharacterized protein, isoform
- Dmoj_GI16305: uncharacterized protein, isoform
- Dmoj_GI20682: uncharacterized protein, isoform
- Dmoj_GI24519: uncharacterized protein, isoform
- Dmoj_GI17055: uncharacterized protein, isoform AB [K17751]
- Dmoj_GI19126: uncharacterized protein, isoform
- Dmoj_GI15780: uncharacterized protein, isoform E [K12046]
- Dmoj_GI14711: uncharacterized protein, isoform L [K12044]
- Dmoj_GI22927: uncharacterized protein, isoform K [K10373]
- Dmoj_GI22929: uncharacterized protein, isoform
- Dmoj_GI10893: uncharacterized protein [K10375]
- Dmoj_GI11965: uncharacterized protein [K12567; EC 2.7.11.1]
- Dmoj_GI18973: uncharacterized protein [K10364]
- Dmoj_GI14594: uncharacterized protein [K10365]
- Dmoj_GI19738: uncharacterized protein, isoform L [K19867]
- Dmoj_GI24865: uncharacterized protein, isoform E [K10370]
- Dmoj_GI13760: uncharacterized protein, isoform
